Organism: Boechera stricta
Source: PlantRegMap (part 3 of 5)
Method: promoter scan with the factor's binding motif, no further support

Genes with the motif in their promoter, continued:
Bostr.20505s0166, Bostr.20505s0167, Bostr.20505s0169, Bostr.20505s0175, Bostr.20505s0177, Bostr.20505s0179, Bostr.20505s0187, Bostr.20505s0194, Bostr.20559s0001, Bostr.20903s0002, Bostr.20903s0006, Bostr.20903s0007, Bostr.20903s0015, Bostr.20903s0017, Bostr.20903s0018, Bostr.20903s0021, Bostr.20903s0028, Bostr.20903s0029, Bostr.20903s0035, Bostr.20903s0039, Bostr.20903s0040, Bostr.20903s0044, Bostr.20903s0052, Bostr.20903s0060, Bostr.20903s0063,
Bostr.20903s0064, Bostr.20903s0068, Bostr.20903s0078, Bostr.20903s0084, Bostr.20903s0085, Bostr.20903s0087, Bostr.20903s0088, Bostr.20903s0099, Bostr.20903s0101, Bostr.20903s0107, Bostr.20903s0110, Bostr.20903s0113, Bostr.20903s0114, Bostr.20903s0117, Bostr.20903s0120, Bostr.20903s0127, Bostr.20903s0139, Bostr.20903s0141, Bostr.20903s0142, Bostr.20903s0143, Bostr.20903s0144, Bostr.20903s0146, Bostr.20903s0149, Bostr.20903s0150, Bostr.20903s0152,
Bostr.20903s0156, Bostr.20903s0157, Bostr.20903s0160, Bostr.20903s0161, Bostr.20903s0166, Bostr.20903s0167, Bostr.20903s0172, Bostr.20903s0175, Bostr.20903s0181, Bostr.20903s0182, Bostr.20903s0190, Bostr.20903s0201, Bostr.20903s0202, Bostr.20903s0204, Bostr.20903s0206, Bostr.20903s0210, Bostr.20910s0010, Bostr.20910s0012, Bostr.20910s0014, Bostr.20910s0016, Bostr.21132s0008, Bostr.21132s0009, Bostr.21132s0012, Bostr.21132s0014, Bostr.21132s0017,
Bostr.21234s0001, Bostr.2128s0005, Bostr.2128s0008, Bostr.2128s0013, Bostr.2128s0014, Bostr.2128s0016, Bostr.2128s0020, Bostr.2128s0021, Bostr.2128s0023, Bostr.2128s0024, Bostr.2128s0029, Bostr.2128s0030, Bostr.2128s0033, Bostr.2128s0035, Bostr.2128s0038, Bostr.2128s0043, Bostr.2128s0046, Bostr.2128s0049, Bostr.2128s0059, Bostr.2128s0060, Bostr.2128s0063, Bostr.2128s0064, Bostr.2128s0066, Bostr.2128s0072, Bostr.2128s0074,
Bostr.2128s0078, Bostr.2128s0081, Bostr.2128s0084, Bostr.2128s0085, Bostr.2128s0088, Bostr.2128s0096, Bostr.2128s0103, Bostr.2128s0105, Bostr.2128s0113, Bostr.2128s0115, Bostr.2128s0116, Bostr.2128s0119, Bostr.2128s0120, Bostr.2128s0124, Bostr.2128s0130, Bostr.2128s0132, Bostr.2128s0136, Bostr.2128s0137, Bostr.2128s0138, Bostr.2128s0139, Bostr.2128s0141, Bostr.2128s0145, Bostr.2128s0149, Bostr.2128s0151, Bostr.2128s0154,
Bostr.2128s0155, Bostr.2128s0161, Bostr.2128s0169, Bostr.2128s0170, Bostr.2128s0172, Bostr.2128s0173, Bostr.21554s0001, Bostr.21554s0003, Bostr.21554s0005, Bostr.21554s0007, Bostr.21554s0008, Bostr.21554s0009, Bostr.21554s0014, Bostr.21713s0001, Bostr.21942s0003, Bostr.21942s0004, Bostr.21942s0011, Bostr.21942s0012, Bostr.21942s0014, Bostr.2199s0002, Bostr.2199s0003, Bostr.2199s0008, Bostr.2199s0012, Bostr.2199s0014, Bostr.2199s0015,
Bostr.2199s0016, Bostr.2199s0021, Bostr.2199s0030, Bostr.2199s0032, Bostr.2199s0033, Bostr.2199s0035, Bostr.2199s0037, Bostr.2199s0041, Bostr.2199s0044, Bostr.2199s0045, Bostr.2199s0050, Bostr.2199s0052, Bostr.22157s0006, Bostr.22157s0008, Bostr.22157s0009, Bostr.22157s0016, Bostr.22157s0018, Bostr.22157s0019, Bostr.22157s0020, Bostr.22157s0021, Bostr.22157s0022, Bostr.22157s0025, Bostr.22157s0029, Bostr.22157s0030, Bostr.22157s0034,
Bostr.22157s0035, Bostr.22157s0036, Bostr.22157s0037, Bostr.22157s0038, Bostr.22157s0042, Bostr.22157s0043, Bostr.22157s0046, Bostr.22157s0057, Bostr.22157s0058, Bostr.22157s0067, Bostr.22157s0079, Bostr.22157s0084, Bostr.22157s0086, Bostr.22157s0087, Bostr.22157s0088, Bostr.22157s0092, Bostr.22157s0094, Bostr.22157s0103, Bostr.22157s0105, Bostr.22157s0106, Bostr.22157s0107, Bostr.22157s0112, Bostr.22157s0127, Bostr.22157s0130, Bostr.22157s0131,
Bostr.22157s0132, Bostr.22157s0136, Bostr.22157s0145, Bostr.22157s0146, Bostr.22157s0148, Bostr.22157s0156, Bostr.22157s0158, Bostr.22157s0162, Bostr.22157s0164, Bostr.22157s0166, Bostr.22157s0168, Bostr.22157s0171, Bostr.22157s0174, Bostr.22157s0176, Bostr.22157s0179, Bostr.22252s0005, Bostr.22252s0007, Bostr.22252s0016, Bostr.22252s0018, Bostr.22252s0033, Bostr.22252s0037, Bostr.22252s0047, Bostr.22252s0048, Bostr.22252s0049, Bostr.22252s0052,
Bostr.22252s0054, Bostr.22252s0055, Bostr.22252s0061, Bostr.22252s0063, Bostr.22252s0065, Bostr.22252s0067, Bostr.22252s0069, Bostr.22252s0075, Bostr.22252s0076, Bostr.22252s0079, Bostr.22252s0083, Bostr.22252s0087, Bostr.22252s0089, Bostr.22252s0090, Bostr.22252s0098, Bostr.22252s0100, Bostr.22252s0103, Bostr.22252s0104, Bostr.22252s0109, Bostr.22252s0110, Bostr.22252s0112, Bostr.22252s0113, Bostr.22252s0114, Bostr.22252s0116, Bostr.22252s0124,
Bostr.22252s0125, Bostr.22252s0128, Bostr.22252s0130, Bostr.22252s0144, Bostr.22252s0151, Bostr.22252s0152, Bostr.22252s0154, Bostr.22252s0156, Bostr.22252s0158, Bostr.22252s0159, Bostr.22252s0160, Bostr.22252s0161, Bostr.22252s0162, Bostr.22252s0163, Bostr.22252s0165, Bostr.22252s0167, Bostr.22252s0179, Bostr.22252s0183, Bostr.22252s0186, Bostr.22252s0192, Bostr.22252s0195, Bostr.22252s0196, Bostr.22252s0197, Bostr.22252s0198, Bostr.22252s0203,
Bostr.22252s0208, Bostr.22252s0215, Bostr.22252s0222, Bostr.22252s0223, Bostr.22252s0232, Bostr.22252s0236, Bostr.22252s0239, Bostr.22252s0241, Bostr.22252s0245, Bostr.22252s0246, Bostr.22252s0247, Bostr.22252s0248, Bostr.22252s0251, Bostr.22252s0258, Bostr.22252s0261, Bostr.22252s0262, Bostr.22252s0265, Bostr.22252s0282, Bostr.22252s0283, Bostr.22252s0285, Bostr.22252s0287, Bostr.22252s0291, Bostr.22252s0295, Bostr.22252s0296, Bostr.22252s0299,
Bostr.22252s0301, Bostr.22252s0304, Bostr.22252s0305, Bostr.22252s0312, Bostr.22252s0315, Bostr.22252s0317, Bostr.22252s0318, Bostr.22252s0320, Bostr.22252s0324, Bostr.22252s0325, Bostr.22252s0326, Bostr.22252s0327, Bostr.22252s0334, Bostr.22252s0335, Bostr.22252s0336, Bostr.22252s0343, Bostr.22252s0351, Bostr.22252s0353, Bostr.22252s0355, Bostr.22252s0359, Bostr.22252s0366, Bostr.22252s0367, Bostr.22252s0370, Bostr.22252s0371, Bostr.22252s0374,
Bostr.22252s0375, Bostr.22495s0002, Bostr.22495s0003, Bostr.22495s0006, Bostr.22495s0007, Bostr.22495s0008, Bostr.22628s0001, Bostr.22685s0003, Bostr.22820s0001, Bostr.23146s0001, Bostr.23208s0001, Bostr.23493s0002, Bostr.23794s0005, Bostr.23794s0009, Bostr.23794s0011, Bostr.23794s0015, Bostr.23794s0018, Bostr.23794s0022, Bostr.23794s0024, Bostr.23794s0026, Bostr.23794s0033, Bostr.23794s0034, Bostr.23794s0035, Bostr.23794s0036, Bostr.23794s0042,
Bostr.23794s0043, Bostr.23794s0047, Bostr.23794s0048, Bostr.23794s0050, Bostr.23794s0052, Bostr.23794s0053, Bostr.23794s0059, Bostr.23794s0064, Bostr.23794s0065, Bostr.23794s0067, Bostr.23794s0072, Bostr.23794s0076, Bostr.23794s0077, Bostr.23794s0083, Bostr.23794s0085, Bostr.23794s0086, Bostr.23794s0088, Bostr.23794s0090, Bostr.23794s0092, Bostr.23794s0093, Bostr.23794s0094, Bostr.23794s0097, Bostr.23794s0108, Bostr.23794s0109, Bostr.23794s0117,
Bostr.23794s0119, Bostr.23794s0125, Bostr.23794s0133, Bostr.23794s0142, Bostr.23794s0147, Bostr.23794s0148, Bostr.23794s0154, Bostr.23794s0155, Bostr.23794s0158, Bostr.23794s0163, Bostr.23794s0167, Bostr.23794s0172, Bostr.23794s0178, Bostr.23794s0197, Bostr.23794s0198, Bostr.23794s0201, Bostr.23794s0205, Bostr.23794s0209, Bostr.23794s0215, Bostr.23794s0218, Bostr.23794s0219, Bostr.23794s0221, Bostr.23794s0222, Bostr.23794s0223, Bostr.23794s0228,
Bostr.23794s0233, Bostr.23794s0234, Bostr.23794s0237, Bostr.23794s0239, Bostr.23794s0246, Bostr.23794s0249, Bostr.23794s0250, Bostr.23794s0254, Bostr.23794s0256, Bostr.23794s0258, Bostr.23794s0263, Bostr.23794s0266, Bostr.23794s0277, Bostr.23794s0279, Bostr.23794s0281, Bostr.23794s0282, Bostr.23794s0283, Bostr.23794s0287, Bostr.23794s0289, Bostr.23794s0291, Bostr.23794s0292, Bostr.23794s0293, Bostr.23794s0296, Bostr.23794s0300, Bostr.23794s0302,
Bostr.23794s0309, Bostr.23794s0315, Bostr.23794s0316, Bostr.23794s0319, Bostr.23794s0320, Bostr.23794s0324, Bostr.23794s0325, Bostr.23794s0326, Bostr.23794s0329, Bostr.23794s0330, Bostr.23794s0335, Bostr.23794s0338, Bostr.23794s0339, Bostr.23794s0343, Bostr.23794s0344, Bostr.23794s0346, Bostr.23794s0349, Bostr.23794s0351, Bostr.23794s0354, Bostr.23794s0355, Bostr.23794s0359, Bostr.23794s0360, Bostr.23794s0369, Bostr.23794s0374, Bostr.23794s0378,
Bostr.23794s0379, Bostr.23794s0381, Bostr.23794s0382, Bostr.23794s0383, Bostr.23794s0385, Bostr.23794s0386, Bostr.23794s0387, Bostr.23794s0390, Bostr.23794s0392, Bostr.23794s0394, Bostr.23794s0395, Bostr.23794s0397, Bostr.23794s0400, Bostr.23794s0401, Bostr.23794s0405, Bostr.23794s0409, Bostr.23794s0411, Bostr.23794s0418, Bostr.23794s0423, Bostr.23794s0436, Bostr.23794s0437, Bostr.23794s0438, Bostr.23794s0439, Bostr.23794s0440, Bostr.23794s0445,
Bostr.23794s0450, Bostr.23794s0460, Bostr.23794s0461, Bostr.23794s0463, Bostr.23794s0464, Bostr.23794s0467, Bostr.23794s0470, Bostr.23794s0471, Bostr.23794s0472, Bostr.23794s0478, Bostr.23794s0483, Bostr.23794s0485, Bostr.23794s0492, Bostr.23794s0493, Bostr.23794s0494, Bostr.23794s0497, Bostr.23794s0500, Bostr.23794s0503, Bostr.23794s0506, Bostr.23794s0510, Bostr.23794s0511, Bostr.23794s0514, Bostr.23794s0516, Bostr.23794s0518, Bostr.23794s0519,
Bostr.23794s0525, Bostr.23794s0529, Bostr.23794s0534, Bostr.23794s0536, Bostr.23794s0537, Bostr.23794s0539, Bostr.23794s0540, Bostr.23794s0543, Bostr.23794s0547, Bostr.23794s0553, Bostr.23794s0558, Bostr.23794s0562, Bostr.23794s0567, Bostr.23794s0573, Bostr.23794s0574, Bostr.23794s0575, Bostr.23794s0579, Bostr.23794s0580, Bostr.23794s0582, Bostr.23794s0584, Bostr.23794s0585, Bostr.23794s0586, Bostr.23794s0592, Bostr.23794s0596, Bostr.23794s0600,
Bostr.23794s0603, Bostr.23794s0613, Bostr.23794s0614, Bostr.23794s0616, Bostr.23794s0619, Bostr.23794s0626, Bostr.23794s0627, Bostr.23794s0631, Bostr.23794s0636, Bostr.23794s0638, Bostr.23794s0639, Bostr.23794s0641, Bostr.23794s0643, Bostr.23794s0647, Bostr.23794s0652, Bostr.23794s0661, Bostr.23794s0662, Bostr.23794s0664, Bostr.23794s0665, Bostr.23794s0666, Bostr.23794s0668, Bostr.23794s0670, Bostr.23794s0680, Bostr.23794s0686, Bostr.23794s0689,
Bostr.23794s0695, Bostr.23794s0696, Bostr.23794s0697, Bostr.23794s0700, Bostr.23794s0703, Bostr.23794s0704, Bostr.23794s0707, Bostr.23794s0709, Bostr.23794s0712, Bostr.23794s0714, Bostr.23794s0715, Bostr.23794s0718, Bostr.23794s0719, Bostr.23794s0720, Bostr.23794s0722, Bostr.23794s0725, Bostr.23794s0726, Bostr.23794s0729, Bostr.23794s0730, Bostr.23794s0732, Bostr.23794s0734, Bostr.23794s0738, Bostr.23794s0740, Bostr.23794s0743, Bostr.23794s0746,
Bostr.23794s0748, Bostr.23794s0749, Bostr.23794s0750, Bostr.23794s0753, Bostr.23794s0759, Bostr.23794s0760, Bostr.23794s0761, Bostr.23794s0762, Bostr.23794s0769, Bostr.23794s0777, Bostr.23794s0788, Bostr.23794s0796, Bostr.23794s0797, Bostr.23794s0802, Bostr.23794s0803, Bostr.23794s0804, Bostr.23794s0805, Bostr.23794s0809, Bostr.23794s0812, Bostr.23794s0814, Bostr.23794s0816, Bostr.23794s0820, Bostr.23794s0823, Bostr.23794s0830, Bostr.23794s0831,
Bostr.23794s0832, Bostr.23794s0838, Bostr.23794s0848, Bostr.23794s0849, Bostr.23794s0853, Bostr.23794s0860, Bostr.23794s0861, Bostr.23794s0872, Bostr.23794s0873, Bostr.23794s0876, Bostr.2385s0002, Bostr.2392s0001, Bostr.2392s0005, Bostr.2392s0013, Bostr.2392s0014, Bostr.2392s0015, Bostr.2392s0016, Bostr.2392s0019, Bostr.2392s0022, Bostr.2392s0030, Bostr.2392s0032, Bostr.2392s0038, Bostr.2392s0042, Bostr.2392s0052, Bostr.2392s0053,
Bostr.2392s0054, Bostr.2392s0055, Bostr.2392s0066, Bostr.2392s0067, Bostr.23997s0002, Bostr.23997s0012, Bostr.23997s0013, Bostr.23997s0019, Bostr.23997s0020, Bostr.24146s0002, Bostr.24340s0002, Bostr.24340s0007, Bostr.24340s0009, Bostr.24340s0010, Bostr.24340s0011, Bostr.24340s0012, Bostr.24340s0015, Bostr.24399s0007, Bostr.24399s0020, Bostr.24399s0027, Bostr.24399s0028, Bostr.24399s0033, Bostr.24399s0035, Bostr.24399s0037, Bostr.24399s0040,
Bostr.24399s0041, Bostr.24399s0043, Bostr.24399s0044, Bostr.24399s0045, Bostr.24399s0047, Bostr.24399s0051, Bostr.24399s0055, Bostr.24399s0057, Bostr.24399s0058, Bostr.24399s0061, Bostr.24399s0064, Bostr.24399s0065, Bostr.24399s0075, Bostr.24399s0077, Bostr.24513s0008, Bostr.24513s0011, Bostr.24513s0013, Bostr.24513s0015, Bostr.24513s0017, Bostr.24513s0018, Bostr.24513s0019, Bostr.24513s0022, Bostr.24513s0024, Bostr.24513s0026, Bostr.24513s0027,
Bostr.24513s0044, Bostr.24513s0045, Bostr.24513s0047, Bostr.24513s0050, Bostr.24513s0051, Bostr.24513s0052, Bostr.24513s0053, Bostr.24513s0055, Bostr.24513s0059, Bostr.24513s0062, Bostr.24513s0071, Bostr.24513s0073, Bostr.24513s0080, Bostr.24513s0082, Bostr.24513s0083, Bostr.24513s0098, Bostr.24513s0099, Bostr.24513s0100, Bostr.24513s0101, Bostr.24513s0105, Bostr.24513s0106, Bostr.24513s0112, Bostr.24513s0114, Bostr.24513s0115, Bostr.24513s0116,
Bostr.24513s0118, Bostr.24513s0120, Bostr.24513s0122, Bostr.24513s0131, Bostr.24513s0132, Bostr.24513s0136, Bostr.24513s0138, Bostr.24513s0143, Bostr.24513s0145, Bostr.24513s0146, Bostr.24513s0147, Bostr.24513s0148, Bostr.24513s0162, Bostr.24513s0163, Bostr.24513s0165, Bostr.24513s0168, Bostr.24513s0169, Bostr.24513s0175, Bostr.24513s0177, Bostr.24513s0179, Bostr.24513s0181, Bostr.24513s0185, Bostr.24513s0186, Bostr.24513s0191, Bostr.24513s0197,
Bostr.24513s0199, Bostr.24513s0200, Bostr.24513s0203, Bostr.24513s0207, Bostr.24513s0213, Bostr.24513s0215, Bostr.24513s0217, Bostr.24513s0220, Bostr.24561s0001, Bostr.24898s0001, Bostr.25147s0001, Bostr.25219s0004, Bostr.25219s0007, Bostr.25219s0010, Bostr.25219s0011, Bostr.25219s0017, Bostr.25219s0019, Bostr.25219s0027, Bostr.25219s0039, Bostr.25219s0041, Bostr.25219s0044, Bostr.25219s0046, Bostr.25219s0048, Bostr.25219s0050, Bostr.25219s0053,
Bostr.25219s0054, Bostr.25219s0055, Bostr.25219s0057, Bostr.25219s0076, Bostr.25219s0082, Bostr.25219s0084, Bostr.25219s0089, Bostr.25219s0090, Bostr.25219s0096, Bostr.25219s0097, Bostr.25219s0098, Bostr.25219s0101, Bostr.25219s0102, Bostr.25219s0103, Bostr.25219s0107, Bostr.25219s0108, Bostr.25219s0116, Bostr.25219s0119, Bostr.25219s0127, Bostr.25219s0130, Bostr.25219s0132, Bostr.25219s0133, Bostr.25219s0138, Bostr.25219s0143, Bostr.25219s0144,
Bostr.25219s0145, Bostr.25219s0146, Bostr.25219s0157, Bostr.25219s0158, Bostr.25219s0162, Bostr.25219s0166, Bostr.25219s0178, Bostr.25219s0185, Bostr.25219s0186, Bostr.25219s0188, Bostr.25219s0190, Bostr.25219s0198, Bostr.25219s0199, Bostr.25219s0200, Bostr.25219s0204, Bostr.25219s0206, Bostr.25219s0207, Bostr.25219s0208, Bostr.25219s0213, Bostr.25219s0214, Bostr.25219s0220, Bostr.25219s0222, Bostr.25219s0227, Bostr.25219s0230, Bostr.25219s0233,
Bostr.25219s0234, Bostr.25219s0235, Bostr.25219s0236, Bostr.25219s0238, Bostr.25219s0239, Bostr.25219s0241, Bostr.25219s0243, Bostr.25219s0245, Bostr.25219s0247, Bostr.25219s0248, Bostr.25219s0251, Bostr.25219s0252, Bostr.25219s0254, Bostr.25219s0256, Bostr.25219s0260, Bostr.25219s0265, Bostr.25219s0272, Bostr.25219s0274, Bostr.25219s0275, Bostr.25219s0278, Bostr.25219s0282, Bostr.25219s0284, Bostr.25219s0290, Bostr.25219s0297, Bostr.25219s0303,
Bostr.25219s0312, Bostr.25219s0314, Bostr.25219s0315, Bostr.25219s0316, Bostr.25219s0319, Bostr.25219s0322, Bostr.25219s0323, Bostr.25219s0339, Bostr.25219s0342, Bostr.25219s0344, Bostr.25219s0349, Bostr.25219s0352, Bostr.25219s0353, Bostr.25219s0354, Bostr.25219s0355, Bostr.25219s0361, Bostr.25219s0362, Bostr.25219s0363, Bostr.25219s0367, Bostr.25219s0370, Bostr.25219s0371, Bostr.25219s0375, Bostr.25219s0384, Bostr.25219s0386, Bostr.25219s0389,
Bostr.25219s0391, Bostr.25219s0392, Bostr.25219s0403, Bostr.25219s0405, Bostr.25219s0409, Bostr.25219s0413, Bostr.25219s0414, Bostr.25219s0419, Bostr.25219s0421, Bostr.25219s0422, Bostr.25219s0426, Bostr.25219s0431, Bostr.25219s0432, Bostr.25219s0434, Bostr.25219s0439, Bostr.25219s0441, Bostr.25219s0442, Bostr.25219s0446, Bostr.25219s0447, Bostr.25219s0456, Bostr.25219s0458, Bostr.25219s0460, Bostr.25219s0461, Bostr.25219s0463, Bostr.25219s0467,
Bostr.25219s0468, Bostr.25219s0469, Bostr.25219s0472, Bostr.25219s0479, Bostr.25219s0480, Bostr.25219s0481, Bostr.25219s0483, Bostr.25219s0484, Bostr.25219s0491, Bostr.25219s0493, Bostr.25219s0494, Bostr.25219s0496, Bostr.25219s0497, Bostr.25219s0503, Bostr.25219s0504, Bostr.25219s0507, Bostr.25219s0508, Bostr.25219s0519, Bostr.25219s0525, Bostr.25219s0526, Bostr.25219s0530, Bostr.25219s0535, Bostr.25219s0550, Bostr.25219s0553, Bostr.25219s0554,
Bostr.25219s0555, Bostr.25219s0559, Bostr.25219s0561, Bostr.25219s0563, Bostr.25219s0568, Bostr.25301s0001, Bostr.25301s0003, Bostr.25375s0002, Bostr.25375s0011, Bostr.25375s0023, Bostr.25375s0024, Bostr.25375s0031, Bostr.25375s0032, Bostr.25375s0033, Bostr.25375s0035, Bostr.25375s0037, Bostr.25375s0045, Bostr.25426s0001, Bostr.25460s0001, Bostr.25463s0005, Bostr.25463s0017, Bostr.25463s0019, Bostr.25463s0022, Bostr.25463s0025, Bostr.25463s0027,
Bostr.25463s0037, Bostr.25463s0059, Bostr.25463s0060, Bostr.25463s0061, Bostr.25463s0063, Bostr.25463s0064, Bostr.25463s0067, Bostr.25463s0070, Bostr.25463s0072, Bostr.25463s0073, Bostr.25463s0078, Bostr.25463s0084, Bostr.25463s0085, Bostr.25463s0088, Bostr.25463s0089, Bostr.25463s0091, Bostr.25463s0094, Bostr.25463s0095, Bostr.25463s0099, Bostr.25463s0100, Bostr.25463s0101, Bostr.25463s0107, Bostr.25463s0108, Bostr.25463s0110, Bostr.25463s0115,
Bostr.25463s0116, Bostr.25463s0118, Bostr.25463s0126, Bostr.25463s0136, Bostr.25463s0141, Bostr.25463s0142, Bostr.25463s0144, Bostr.25463s0150, Bostr.25463s0152, Bostr.25463s0155, Bostr.25463s0156, Bostr.25463s0158, Bostr.25463s0161, Bostr.25463s0169, Bostr.25463s0177, Bostr.25463s0178, Bostr.25463s0182, Bostr.25463s0184, Bostr.25463s0185, Bostr.25463s0186, Bostr.25463s0187, Bostr.25463s0190, Bostr.25463s0193, Bostr.25463s0206, Bostr.25463s0209,
Bostr.25463s0212, Bostr.25463s0214, Bostr.25463s0215, Bostr.25463s0229, Bostr.25463s0230, Bostr.25463s0231, Bostr.25463s0234, Bostr.25463s0235, Bostr.25463s0238, Bostr.25463s0241, Bostr.25463s0243, Bostr.25463s0244, Bostr.25463s0248, Bostr.25463s0249, Bostr.25463s0252, Bostr.25463s0258, Bostr.25463s0261, Bostr.25463s0270, Bostr.25463s0271, Bostr.25463s0278, Bostr.25463s0279, Bostr.25463s0291, Bostr.25463s0292, Bostr.25463s0294, Bostr.25463s0295,
Bostr.25463s0304, Bostr.25463s0309, Bostr.25463s0311, Bostr.25463s0314, Bostr.25463s0315, Bostr.25463s0316, Bostr.25463s0325, Bostr.25463s0329, Bostr.25463s0339, Bostr.25463s0342, Bostr.25463s0344, Bostr.25463s0348, Bostr.25463s0349, Bostr.25463s0352, Bostr.25463s0357, Bostr.25463s0365, Bostr.25463s0369, Bostr.25463s0372, Bostr.25463s0376, Bostr.25463s0386, Bostr.25463s0393, Bostr.25463s0395, Bostr.25463s0396, Bostr.25463s0405, Bostr.25463s0413,
Bostr.25463s0414, Bostr.25463s0420, Bostr.25463s0426, Bostr.25494s0007, Bostr.25494s0008, Bostr.25494s0009, Bostr.25494s0015, Bostr.25494s0016, Bostr.25494s0017, Bostr.25494s0018, Bostr.25494s0023, Bostr.25494s0024, Bostr.25494s0025, Bostr.25494s0026, Bostr.25494s0027, Bostr.25494s0028, Bostr.25494s0029, Bostr.25494s0030, Bostr.25494s0037, Bostr.25494s0038, Bostr.25494s0039, Bostr.25494s0043, Bostr.25494s0051, Bostr.25494s0054, Bostr.25494s0056,
Bostr.25542s0003, Bostr.25542s0007, Bostr.25542s0017, Bostr.25542s0018, Bostr.25542s0022, Bostr.25542s0023, Bostr.25542s0024, Bostr.25542s0025, Bostr.25542s0028, Bostr.25542s0029, Bostr.25542s0032, Bostr.25542s0033, Bostr.25542s0034, Bostr.25542s0037, Bostr.25542s0042, Bostr.25542s0048, Bostr.25542s0050, Bostr.25542s0051, Bostr.25542s0057, Bostr.25542s0060, Bostr.25542s0061, Bostr.25542s0062, Bostr.25542s0063, Bostr.25542s0069, Bostr.25542s0070,
Bostr.25542s0072, Bostr.25542s0075, Bostr.25542s0081, Bostr.25542s0083, Bostr.25542s0084, Bostr.25542s0088, Bostr.25542s0091, Bostr.25542s0092, Bostr.25542s0105, Bostr.25542s0107, Bostr.25542s0108, Bostr.25542s0117, Bostr.25542s0123, Bostr.25542s0132, Bostr.25542s0134, Bostr.25542s0138, Bostr.25542s0143, Bostr.25542s0147, Bostr.25542s0150, Bostr.25542s0151, Bostr.25542s0154, Bostr.25542s0155, Bostr.25542s0161, Bostr.25542s0162, Bostr.25542s0164,
Bostr.25542s0166, Bostr.25542s0167, Bostr.25542s0168, Bostr.25542s0169, Bostr.25542s0170, Bostr.25542s0176, Bostr.25542s0180, Bostr.25542s0187, Bostr.25542s0189, Bostr.25542s0191, Bostr.25542s0197, Bostr.25542s0199, Bostr.25542s0201, Bostr.25542s0204, Bostr.25542s0206, Bostr.25542s0208, Bostr.25542s0209, Bostr.25542s0213, Bostr.25542s0214, Bostr.25542s0221, Bostr.25542s0222, Bostr.25542s0223, Bostr.25542s0227, Bostr.25542s0228, Bostr.25542s0229,
Bostr.25542s0232, Bostr.25542s0233, Bostr.25542s0236, Bostr.25542s0238, Bostr.25542s0241, Bostr.25570s0004, Bostr.25570s0009, Bostr.25570s0017, Bostr.25570s0025, Bostr.2570s0001, Bostr.2570s0004, Bostr.2570s0006, Bostr.2570s0008, Bostr.2570s0009, Bostr.2570s0014, Bostr.2570s0016, Bostr.2570s0017, Bostr.2570s0018, Bostr.2570s0019, Bostr.2570s0022, Bostr.2570s0026, Bostr.2570s0029, Bostr.2570s0033, Bostr.2570s0036, Bostr.2570s0037,
Bostr.2570s0044, Bostr.2570s0045, Bostr.2570s0047, Bostr.2570s0049, Bostr.2570s0050, Bostr.2570s0054, Bostr.2570s0057, Bostr.2570s0060, Bostr.2570s0062, Bostr.2570s0063, Bostr.2570s0069, Bostr.2570s0070, Bostr.2570s0071, Bostr.2570s0072, Bostr.2570s0073, Bostr.2570s0078, Bostr.2570s0080, Bostr.2570s0081, Bostr.2570s0082, Bostr.2570s0085, Bostr.2570s0095, Bostr.2570s0096, Bostr.2570s0100, Bostr.2570s0101, Bostr.2570s0102,
Bostr.2570s0103, Bostr.2570s0105, Bostr.2570s0110, Bostr.2570s0121, Bostr.2570s0126, Bostr.2570s0134, Bostr.2570s0138, Bostr.2570s0139, Bostr.2570s0141, Bostr.2570s0148, Bostr.2570s0150, Bostr.2570s0155, Bostr.2570s0163, Bostr.2570s0164, Bostr.2570s0165, Bostr.2570s0172, Bostr.2570s0173, Bostr.2570s0174, Bostr.2570s0175, Bostr.2570s0176, Bostr.2570s0177, Bostr.2570s0178, Bostr.2570s0190, Bostr.2570s0193, Bostr.2570s0194,
Bostr.2570s0197, Bostr.2570s0199, Bostr.2570s0202, Bostr.2570s0214, Bostr.2570s0215, Bostr.2570s0216, Bostr.2570s0218, Bostr.2570s0221, Bostr.2570s0222, Bostr.2570s0223, Bostr.2570s0224, Bostr.2570s0228, Bostr.2570s0231, Bostr.2570s0232, Bostr.2570s0241, Bostr.2570s0252, Bostr.2570s0253, Bostr.2570s0254, Bostr.2570s0263, Bostr.2570s0264, Bostr.2570s0267, Bostr.2570s0276, Bostr.2570s0277, Bostr.2570s0284, Bostr.2570s0285,
Bostr.2570s0289, Bostr.2570s0293, Bostr.2570s0297, Bostr.2570s0302, Bostr.2570s0304, Bostr.2570s0306, Bostr.2570s0313, Bostr.2570s0315, Bostr.2570s0320, Bostr.2570s0321, Bostr.2570s0322, Bostr.2570s0323, Bostr.2570s0324, Bostr.2570s0333, Bostr.2570s0336, Bostr.2570s0343, Bostr.25849s0001, Bostr.25849s0004, Bostr.25849s0005, Bostr.25849s0006, Bostr.25849s0007, Bostr.25849s0018, Bostr.25849s0023, Bostr.25849s0025, Bostr.25849s0026,
Bostr.25993s0001, Bostr.25993s0004, Bostr.25993s0006, Bostr.25993s0007, Bostr.25993s0012, Bostr.25993s0013, Bostr.25993s0019, Bostr.25993s0022, Bostr.25993s0023, Bostr.25993s0024, Bostr.25993s0026, Bostr.25993s0031, Bostr.25993s0034, Bostr.25993s0037, Bostr.25993s0045, Bostr.25993s0048, Bostr.25993s0050, Bostr.25993s0051, Bostr.25993s0058, Bostr.25993s0059, Bostr.25993s0060, Bostr.25993s0063, Bostr.25993s0066, Bostr.25993s0071, Bostr.25993s0074,
Bostr.25993s0075, Bostr.25993s0076, Bostr.25993s0079, Bostr.25993s0080, Bostr.25993s0083, Bostr.25993s0084, Bostr.25993s0085, Bostr.25993s0086, Bostr.25993s0087, Bostr.25993s0088, Bostr.25993s0090, Bostr.25993s0092, Bostr.25993s0094, Bostr.25993s0096, Bostr.25993s0098, Bostr.25993s0103, Bostr.25993s0105, Bostr.25993s0107, Bostr.25993s0110, Bostr.25993s0112, Bostr.25993s0129, Bostr.25993s0130, Bostr.25993s0132, Bostr.25993s0133, Bostr.25993s0134,
Bostr.25993s0135, Bostr.25993s0136, Bostr.25993s0138, Bostr.25993s0139, Bostr.25993s0140, Bostr.25993s0141, Bostr.25993s0142, Bostr.25993s0156, Bostr.25993s0168, Bostr.25993s0177, Bostr.25993s0179, Bostr.25993s0185, Bostr.25993s0186, Bostr.25993s0190, Bostr.25993s0191, Bostr.25993s0192, Bostr.25993s0198, Bostr.25993s0199, Bostr.25993s0208, Bostr.25993s0211, Bostr.25993s0214, Bostr.25993s0216, Bostr.25993s0218, Bostr.25993s0219, Bostr.25993s0223,
Bostr.25993s0225, Bostr.25993s0227, Bostr.25993s0231, Bostr.25993s0233, Bostr.25993s0236, Bostr.25993s0253, Bostr.25993s0255, Bostr.25993s0256, Bostr.25993s0257, Bostr.25993s0258, Bostr.25993s0262, Bostr.25993s0268, Bostr.25993s0275, Bostr.25993s0277, Bostr.25993s0280, Bostr.25993s0288, Bostr.25993s0289, Bostr.25993s0290, Bostr.25993s0295, Bostr.25993s0297, Bostr.25993s0298, Bostr.25993s0299, Bostr.25993s0301, Bostr.25993s0305, Bostr.25993s0311,
Bostr.25993s0312, Bostr.25993s0316, Bostr.25993s0318, Bostr.25993s0321, Bostr.25993s0323, Bostr.25993s0325, Bostr.25993s0332, Bostr.25993s0335, Bostr.25993s0339, Bostr.25993s0340, Bostr.25993s0341, Bostr.25993s0343, Bostr.25993s0344, Bostr.25993s0346, Bostr.25993s0350, Bostr.25993s0353, Bostr.25993s0354, Bostr.25993s0357, Bostr.25993s0359, Bostr.25993s0364, Bostr.25993s0374, Bostr.25993s0376, Bostr.25993s0379, Bostr.25993s0380, Bostr.25993s0384,
Bostr.25993s0387, Bostr.25993s0389, Bostr.25993s0394, Bostr.25993s0396, Bostr.25993s0397, Bostr.25993s0404, Bostr.25993s0412, Bostr.25993s0414, Bostr.25993s0424, Bostr.25993s0425, Bostr.25993s0431, Bostr.25993s0435, Bostr.25993s0437, Bostr.25993s0439, Bostr.25993s0442, Bostr.25993s0444, Bostr.25993s0445, Bostr.25993s0448, Bostr.25993s0462, Bostr.25993s0466, Bostr.25993s0467, Bostr.25993s0469, Bostr.25993s0470, Bostr.25993s0475, Bostr.25993s0479,
Bostr.25993s0481, Bostr.25993s0486, Bostr.25993s0492, Bostr.25993s0508, Bostr.25993s0511, Bostr.25993s0516, Bostr.25993s0520, Bostr.25993s0523, Bostr.25993s0524, Bostr.25993s0525, Bostr.25993s0528, Bostr.25993s0529, Bostr.25993s0533, Bostr.25993s0534, Bostr.25993s0538, Bostr.25993s0546, Bostr.25993s0549, Bostr.25993s0558, Bostr.25993s0564, Bostr.25993s0565, Bostr.25993s0566, Bostr.25993s0570, Bostr.25993s0573, Bostr.25993s0574, Bostr.25993s0576,
Bostr.25993s0580, Bostr.25993s0581, Bostr.25993s0590, Bostr.25993s0591, Bostr.25993s0595, Bostr.25993s0600, Bostr.25993s0606, Bostr.25993s0607, Bostr.25993s0608, Bostr.26128s0001, Bostr.26128s0002, Bostr.2618s0001, Bostr.2618s0003, Bostr.2618s0004, Bostr.2618s0005, Bostr.2618s0012, Bostr.2618s0013, Bostr.2618s0014, Bostr.2618s0019, Bostr.2618s0028, Bostr.2618s0029, Bostr.2618s0031, Bostr.2618s0033, Bostr.2618s0034, Bostr.2618s0035,
Bostr.2618s0036, Bostr.2618s0037, Bostr.2618s0038, Bostr.2618s0045, Bostr.2618s0054, Bostr.2618s0059, Bostr.2618s0060, Bostr.2618s0062, Bostr.2618s0066, Bostr.26309s0001, Bostr.26326s0014, Bostr.26326s0018, Bostr.26326s0024, Bostr.26326s0029, Bostr.26326s0030, Bostr.26326s0033, Bostr.26326s0034, Bostr.26326s0037, Bostr.26326s0041, Bostr.26326s0046, Bostr.26326s0051, Bostr.26326s0052, Bostr.26326s0053, Bostr.26326s0059, Bostr.26326s0062,
Bostr.26326s0064, Bostr.26326s0065, Bostr.26326s0070, Bostr.26326s0077, Bostr.26326s0079, Bostr.26326s0081, Bostr.26326s0083, Bostr.26326s0084, Bostr.26326s0088, Bostr.26326s0089, Bostr.26326s0090, Bostr.26326s0092, Bostr.26326s0093, Bostr.26326s0095, Bostr.26326s0096, Bostr.26326s0104, Bostr.26326s0106, Bostr.26326s0111, Bostr.26326s0114, Bostr.26326s0115, Bostr.26326s0119, Bostr.26326s0122, Bostr.26326s0124, Bostr.26326s0126, Bostr.26326s0135,
Bostr.26326s0136, Bostr.26326s0137, Bostr.26326s0139, Bostr.26326s0140, Bostr.26326s0141, Bostr.26326s0151, Bostr.26326s0152, Bostr.26326s0157, Bostr.26326s0159, Bostr.26326s0160, Bostr.26326s0161, Bostr.26326s0162, Bostr.26326s0165, Bostr.26326s0167, Bostr.26326s0171, Bostr.2647s0001, Bostr.2651s0001, Bostr.26527s0010, Bostr.26527s0014, Bostr.26527s0016, Bostr.26527s0018, Bostr.26527s0019, Bostr.26527s0020, Bostr.26527s0022, Bostr.26527s0023,
Bostr.26527s0024, Bostr.26527s0026, Bostr.26527s0028, Bostr.26527s0029, Bostr.26527s0030, Bostr.26527s0032, Bostr.26527s0042, Bostr.26527s0048, Bostr.26527s0052, Bostr.26527s0058, Bostr.26527s0060, Bostr.26527s0070, Bostr.26527s0071, Bostr.26527s0073, Bostr.26527s0074, Bostr.26527s0076, Bostr.26527s0077, Bostr.26527s0078, Bostr.26527s0081, Bostr.26527s0082, Bostr.26527s0083, Bostr.26527s0084, Bostr.26527s0085, Bostr.26527s0086, Bostr.26527s0088,
Bostr.26527s0096, Bostr.26527s0097, Bostr.26527s0101, Bostr.26527s0103, Bostr.26527s0105, Bostr.26527s0111, Bostr.26527s0113, Bostr.26527s0120, Bostr.26527s0122, Bostr.26527s0124, Bostr.26527s0131, Bostr.26527s0135, Bostr.26527s0136, Bostr.26527s0141, Bostr.26527s0146, Bostr.26527s0157, Bostr.26527s0158, Bostr.26527s0163, Bostr.26527s0165, Bostr.26527s0167, Bostr.26527s0171, Bostr.26527s0172, Bostr.26527s0174, Bostr.26527s0179, Bostr.26527s0184,
Bostr.26527s0186, Bostr.26527s0188, Bostr.26527s0189, Bostr.26527s0197, Bostr.26527s0199, Bostr.26527s0200, Bostr.26527s0202, Bostr.26527s0208, Bostr.26527s0209, Bostr.26527s0210, Bostr.26527s0214, Bostr.26527s0218, Bostr.26527s0220, Bostr.26527s0222, Bostr.26527s0237, Bostr.26527s0238, Bostr.26527s0240, Bostr.26527s0243, Bostr.26527s0244, Bostr.26527s0245, Bostr.26527s0246, Bostr.26527s0249, Bostr.26527s0251, Bostr.26527s0254, Bostr.26527s0258

Regulon: Bostr.26675s0223 targets
